A KEGG organism pathway
Organism: Clostridium hylemonae (Prokaryotes > Bacteria > Clostridia > Lachnoclostridium)
Projected from a reference pathway through KEGG orthologs, so not all of it need apply to this organism.

## Interactions and regulation (reference wiring, genes placed by orthology)
  cheA activates cheY, cheB and chev by phosphorylation.
  cheB activates and inhibits CE91St63_34730 [mcp] by demethylation.
  CE91St63_34730 [mcp] activates the complex of cheW + cheA.
  cheY acts indirectly on the complex of CE91St63_34540 [fliN] + FliM + CE91St63_34680 [fliG].
  cheY dissociates from cheC.
  cheC binds cheD.
  cheD activates CE91St63_34730 [mcp].
  The complex of CE91St63_34540 [fliN] + FliM + CE91St63_34680 [fliG] acts indirectly on the complex of CE91St63_34590 [motA] + CE91St63_34580 [motB].
  cheR activates and inhibits CE91St63_34730 [mcp] by methylation.
  CE91St63_34540 [fliN] inhibits cheY by dephosphorylation.
  D-Ribose activates rbsB_1 group (rbsB_1, rbsB_2, rbsB_3, rbsB_4, rbsB_5, CE91St63_02630 [rbsB], CE91St63_03850 [rbsB], CE91St63_03890 [rbsB], CE91St63_06940 [rbsB], CE91St63_13560 [rbsB], CE91St63_19150 [rbsB], CE91St63_28460 [rbsB], CE91St63_30550 [rbsB], CE91St63_30930 [rbsB], CE91St63_31220 [rbsB], CE91St63_31410 [rbsB], CE91St63_34100 [rbsB], CE91St63_34140 [rbsB]).
  D-Galactose activates mglB_1/mglB_2.

## Genes
  CE91St63_34730: methyl-accepting chemotaxis protein [K03406]
  rbsB_1 (CE91St63_00130): D-ribose ABC transporter substrate-binding protein [K10439]
  rbsB_2 (CE91St63_02500): ABC transporter substrate-binding protein [K10439]
  CE91St63_02630: LacI family transcriptional regulator [K10439]
  CE91St63_03850: solute-binding protein [K10439]
  CE91St63_03890: D-ribose ABC transporter substrate-binding protein [K10439]
  CE91St63_06940: D-ribose ABC transporter substrate-binding protein [K10439]
  rbsB_3 (CE91St63_12550): D-ribose ABC transporter substrate-binding protein [K10439]
  CE91St63_13560: hypothetical protein [K10439]
  rbsB_4 (CE91St63_14160): GntR family transcriptional regulator [K10439]
  CE91St63_19150: ABC transporter substrate-binding protein [K10439]
  CE91St63_28460: hypothetical protein [K10439]
  rbsB_5 (CE91St63_29910): D-ribose ABC transporter substrate-binding protein [K10439]
  CE91St63_30550: sugar ABC transporter substrate-binding protein [K10439]
  CE91St63_30930: sugar ABC transporter substrate-binding protein [K10439]
  CE91St63_31220: ribose ABC transporter substrate-binding protein [K10439]
  CE91St63_31410: sugar ABC transporter substrate-binding protein [K10439]
  CE91St63_34100: sugar ABC transporter substrate-binding protein [K10439]
  CE91St63_34140: hypothetical protein [K10439]
  mglB_1 (CE91St63_11590): galactose ABC transporter substrate-binding protein [K10540]
  mglB_2 (CE91St63_11650): galactose ABC transporter substrate-binding protein [K10540]
  cheA (CE91St63_34790): chemotaxis protein CheA [K03407; EC 2.7.13.3]
  cheW (CE91St63_34800): chemotaxis protein CheW [K03408]
  cheY (CE91St63_34560): response regulator [K03413]
  cheC (CE91St63_34440): chemotaxis protein CheC [K03410]
  cheB (CE91St63_34820): chemotaxis response regulator protein-glutamate methylesterase [K03412; EC 3.1.1.61, 3.5.1.44]
  chev (CE91St63_34420): chemotaxis protein CheV [K03415]
  cheD (CE91St63_34430): putative chemoreceptor glutamine deamidase CheD [K03411; EC 3.5.1.44]
  cheR (CE91St63_34810): chemotaxis protein CheR [K00575; EC 2.1.1.80]
  CE91St63_34680: flagellar motor switch protein FliG [K02410]
  FliM (CE91St63_34570): flagellar motor switch protein FliM [K02416]
  CE91St63_34540: hypothetical protein [K02417]
  CE91St63_34590: flagellar motor protein MotP [K02556]
  CE91St63_34580: hypothetical protein [K02557]

This pathway is Bacterial chemotaxis - Clostridium hylemonae.
KEGG pathway chyl02030
Class: Cellular Processes > Cell motility

Chemotaxis is the process by which cells sense chemical gradients in their environment and then move towards more favorable conditions. In chemotaxis, events at the receptors control autophosphorylation of the CheA histidine kinase, and the phosphohistidine is the substrate for the response regulator CheY, which catalyzes the transfer of the phosphoryl group to a conserved aspartate. The resulting CheY-P can interact with the switch mechanism in the motor. This interaction causes a change in behavior, such as in direction or speed of rotation of flagella.
